Organism: Marixanthomonas spongiae. Proteins placed by automatic annotation (unreviewed entries).

Sub-pathway: CMP-3-deoxy-D-manno-octulosonate from 3-deoxy-D-manno-octulosonate and CTP
Step 1 of 1: 3-deoxy-manno-octulosonate cytidylyltransferase (EC 2.7.7.38). Genes: kdsB (DDV96_11515, A0A2U0HYF8)
  3-deoxy-alpha-D-manno-oct-2-ulosonate + CTP = CMP-3-deoxy-beta-D-manno-octulosonate + diphosphate [RHEA:23448]

Pathway: CMP-3-deoxy-D-manno-octulosonate biosynthesis (nucleotide-sugar biosynthesis) in Marixanthomonas spongiae.
